L-histidine biosynthesis in Cryobacterium glaciale

Class: Amino-acid biosynthesis. Proteins placed by automatic annotation (unreviewed entries).

Sub-pathway: L-histidine from 5-phospho-alpha-D-ribose 1-diphosphate
Step 1 of 9: ATP phosphoribosyltransferase (EC 2.4.2.17). Genes: hisG (E3O06_02735, A0A4V6QGB8)
  1-(5-phospho-beta-D-ribosyl)-ATP + diphosphate = 5-phospho-alpha-D-ribose 1-diphosphate + ATP [RHEA:18473]
Step 2 of 9: phosphoribosyl-ATP diphosphatase (EC 3.6.1.31). Genes: hisE (E3O06_02740, A0A4R8V2V2)
  1-(5-phospho-beta-D-ribosyl)-ATP + H2O = 1-(5-phospho-beta-D-ribosyl)-5'-AMP + diphosphate + H(+) [RHEA:22828]
Step 3 of 9: phosphoribosyl-AMP cyclohydrolase (EC 3.5.4.19); phosphoribosyl-ATP diphosphatase (EC 3.6.1.31). Genes: hisI (E3O06_02725, A0A4R8V451)
  1-(5-phospho-beta-D-ribosyl)-5'-AMP + H2O = 1-(5-phospho-beta-D-ribosyl)-5-[(5-phospho-beta-D-ribosylamino)methylideneamino]imidazole-4-carboxamide [RHEA:20049]
  1-(5-phospho-beta-D-ribosyl)-ATP + H2O = 1-(5-phospho-beta-D-ribosyl)-5'-AMP + diphosphate + H(+) [RHEA:22828]
Step 4 of 9: 1-(5-phosphoribosyl)-5-[(5-phosphoribosylamino)methylideneamino]imidazole-4-carboxamide isomerase (EC 5.3.1.16). Genes: priA (E3O06_09485, A0A4R8UXB5)
  1-(5-phospho-beta-D-ribosyl)-5-[(5-phospho-beta-D-ribosylamino)methylideneamino]imidazole-4-carboxamide = 5-[(5-phospho-1-deoxy-D-ribulos-1-ylimino)methylamino]-1-(5-phospho-beta-D-ribosyl)imidazole-4-carboxamide [RHEA:15469]
Step 5 of 9: imidazole glycerol-phosphate synthase (EC 4.3.2.10). Genes: hisF (E3O06_02730, A0A4R8V5D5)
  5-[(5-phospho-1-deoxy-D-ribulos-1-ylimino)methylamino]-1-(5-phospho-beta-D-ribosyl)imidazole-4-carboxamide + L-glutamine = D-erythro-1-(imidazol-4-yl)glycerol 3-phosphate + 5-amino-1-(5-phospho-beta-D-ribosyl)imidazole-4-carboxamide + L-glutamate + H(+) [RHEA:24793]
Step 5 of 9: imidazole glycerol-phosphate synthase (EC 4.3.2.10); glutaminase (EC 3.5.1.2). Genes: hisH (E3O06_09490, A0A4R8UUL9)
  5-[(5-phospho-1-deoxy-D-ribulos-1-ylimino)methylamino]-1-(5-phospho-beta-D-ribosyl)imidazole-4-carboxamide + L-glutamine = D-erythro-1-(imidazol-4-yl)glycerol 3-phosphate + 5-amino-1-(5-phospho-beta-D-ribosyl)imidazole-4-carboxamide + L-glutamate + H(+) [RHEA:24793]
  L-glutamine + H2O = L-glutamate + NH4(+) [RHEA:15889]
Step 6 of 9: imidazoleglycerol-phosphate dehydratase (EC 4.2.1.19). Genes: hisB (E3O06_09495, A0A4R8UXN8)
  D-erythro-1-(imidazol-4-yl)glycerol 3-phosphate = 3-(imidazol-4-yl)-2-oxopropyl phosphate + H2O [RHEA:11040]
Step 7 of 9: histidinol-phosphate transaminase (EC 2.6.1.9). Genes: hisC (E3O06_09500, A0A4R8UVR2)
  L-histidinol phosphate + 2-oxoglutarate = 3-(imidazol-4-yl)-2-oxopropyl phosphate + L-glutamate [RHEA:23744]
Step 9 of 9: histidinol dehydrogenase (EC 1.1.1.23). Genes: hisD (E3O06_15405, A0A4R8UQ82)
  L-histidinol + 2 NAD(+) + H2O = L-histidine + 2 NADH + 3 H(+) [RHEA:20641]

Not placed at a step:
Other members. Genes: hisD (E3O06_11340, A0A4R8UWH8)
